Pyruvate oxidation in Methanofollis aquaemaris N2F9704

Genome GCF_017357525.1 (Euryarchaeota); 4 of 10 orthologous groups present.

- PorA, Pyruvate:ferredoxin oxidoreductase or related 2-oxoacid:ferredoxin oxidoreductase, alpha subunit (COG0674; EC 1.2.7.1): RJ40_RS04510 (WP_265582166.1, 551 aa), RJ40_RS07355 (WP_265580208.1, 368 aa), RJ40_RS10945 (WP_265580888.1, 384 aa), RJ40_RS11755 (WP_265581042.1, 366 aa)
  2 oxidized [2Fe-2S]-[ferredoxin] + pyruvate + CoA = 2 reduced [2Fe-2S]-[ferredoxin] + acetyl-CoA + CO2 + H(+)
- PorB, Pyruvate:ferredoxin oxidoreductase or related 2-oxoacid:ferredoxin oxidoreductase, beta subunit (COG1013; EC 1.2.7.1): RJ40_RS04515 (WP_265582167.1, 280 aa), RJ40_RS07350 (WP_265582627.1, 293 aa), RJ40_RS07485 (WP_265580231.1, 374 aa), RJ40_RS10950 (WP_265580889.1, 294 aa), RJ40_RS11750 (WP_265582577.1, 252 aa)
  2 oxidized [2Fe-2S]-[ferredoxin] + pyruvate + CoA = 2 reduced [2Fe-2S]-[ferredoxin] + acetyl-CoA + CO2 + H(+)
- PorG, Pyruvate:ferredoxin oxidoreductase or related 2-oxoacid:ferredoxin oxidoreductase, gamma subunit (COG1014; EC 1.2.7.1): RJ40_RS04510 (WP_265582166.1, 551 aa), RJ40_RS07360 (WP_265580210.1, 175 aa), RJ40_RS10935 (WP_265580886.1, 180 aa), RJ40_RS11620 (WP_265581016.1, 195 aa), RJ40_RS11745 (WP_265581041.1, 182 aa)
  2 oxidized [2Fe-2S]-[ferredoxin] + pyruvate + CoA = 2 reduced [2Fe-2S]-[ferredoxin] + acetyl-CoA + CO2 + H(+)
- PorD, Pyruvate:ferredoxin oxidoreductase or related 2-oxoacid:ferredoxin oxidoreductase, delta subunit (COG1144; EC 1.2.7.1): RJ40_RS07365 (WP_265580211.1, 81 aa), RJ40_RS10940 (WP_265580887.1, 86 aa)
  2 oxidized [2Fe-2S]-[ferredoxin] + pyruvate + CoA = 2 reduced [2Fe-2S]-[ferredoxin] + acetyl-CoA + CO2 + H(+)
Not found in this genome: AcoB (COG0022), AceF (COG0508), AcoA (COG1071), PflD (COG1882), AceE (COG2609), PDC1 (COG3961)
